L-valine biosynthesis in Caldivirga maquilingensis IC-167

Class: Amino-acid biosynthesis. Proteins placed by automatic annotation (unreviewed entries).

Sub-pathway: L-valine from pyruvate
Step 1 of 4: acetolactate synthase (EC 2.2.1.6). Genes: Cmaq_1170 (A8MDZ1)
  2 pyruvate + H(+) = (2S)-2-acetolactate + CO2 [RHEA:25249]
Step 3 of 4: dihydroxy-acid dehydratase (EC 4.2.1.9). Genes: ilvD (Cmaq_1758, A8MAK4)
  (2R)-2,3-dihydroxy-3-methylbutanoate = 3-methyl-2-oxobutanoate + H2O [RHEA:24809]
  (2R,3R)-2,3-dihydroxy-3-methylpentanoate = (S)-3-methyl-2-oxopentanoate + H2O [RHEA:27694]
